L-phenylalanine biosynthesis in Flavobacterium profundi

Class: Amino-acid biosynthesis. Proteins placed by automatic annotation (unreviewed entries).

Sub-pathway: phenylpyruvate from prephenate
Step 1 of 1: prephenate dehydratase (EC 4.2.1.51). Genes: GOQ30_07875 (A0A6I4IHP5)
  prephenate + H(+) = 3-phenylpyruvate + CO2 + H2O [RHEA:21648]
